One subsystem of EMBL GEMs Salinicoccus carnicancri Crm, a genome-scale metabolic model of Salinicoccus carnicancri Crm: 6 reactions and 2 genes.
The model file names no subsystems; reactions are grouped by the subsystem or pathway that their identifiers have in BiGG, VMH, KEGG or MetaCyc, so a group may be only a fragment of its pathway.

1. Allantoinase, EC 3.5.2.5
   Allantoin + H2O → Allantoate + H+  (cytosol)
   Genes: WP_017548237.1

2. Nitric oxide dioxygenase, EC 1.14.12.17
   Nicotinamide adenine dinucleotide - reduced + 2 Nitric oxide + 2 O2 → H+ + Nicotinamide adenine dinucleotide + 2 Nitrate  (cytosol)
   Genes: WP_017548365.1

3. Nitric oxide dioxygenase, EC 1.14.12.17
   Nicotinamide adenine dinucleotide phosphate - reduced + 2 Nitric oxide + 2 O2 → H+ + Nicotinamide adenine dinucleotide phosphate + 2 Nitrate  (cytosol)
   Genes: WP_017548365.1

4. Nitrite Reductase (Ubiquinole-8, periplasm)
   3 Ubiquinol-8 [cytosol] + 2 H+ [periplasm] + Nitrite [periplasm] → 3 Ubiquinone-8 [cytosol] + 2 H2O [periplasm] + Ammonium [periplasm]

5. Nitrite Reductase (Menaquinole-8, periplasm)
   3 Menaquinol 8 [cytosol] + 2 H+ [periplasm] + Nitrite [periplasm] → 3 Menaquinone 8 [cytosol] + 2 H2O [periplasm] + Ammonium [periplasm]

6. Oxamate transcarbamoylase, EC 2.1.3.5
   Oxalureate + Phosphate → Carbamoyl phosphate + Oxamate  (cytosol)

Genes: WP_017548237.1, WP_017548365.1

Subsystem: Nitrogen metabolism